(R)-pantothenate biosynthesis in Albimonas donghaensis

Class: Cofactor biosynthesis. Proteins placed by automatic annotation (unreviewed entries).

Sub-pathway: (R)-pantoate from 3-methyl-2-oxobutanoate
Step 1 of 2: 3-methyl-2-oxobutanoate hydroxymethyltransferase (EC 2.1.2.11). Genes: panB (SAMN05444336_11211, A0A1H3F9N1)
  (6R)-5,10-methylene-5,6,7,8-tetrahydrofolate + 3-methyl-2-oxobutanoate + H2O = 2-dehydropantoate + (6S)-5,6,7,8-tetrahydrofolate [RHEA:11824]
Step 2 of 2: 2-dehydropantoate 2-reductase (EC 1.1.1.169). Genes: SAMN05444336_103237 (A0A1H2YS94), SAMN05444336_111118 (A0A1H3F454), SAMN05444336_111117 (A0A1H3F495)
  (R)-pantoate + NADP(+) = 2-dehydropantoate + NADPH + H(+) [RHEA:16233]

Sub-pathway: (R)-pantothenate from (R)-pantoate and beta-alanine
Step 1 of 1: pantoate--beta-alanine ligase (AMP-forming) (EC 6.3.2.1). Genes: SAMN05444336_10355 (A0A1H2YAB1), panC (SAMN05444336_11212, A0A1H3FBJ6)
  (R)-pantoate + beta-alanine + ATP = (R)-pantothenate + AMP + diphosphate + H(+) [RHEA:10912]
